Slu7
Organism: Mus musculus (translated from human by orthology)
Evidence: text mining, prediction, high-throughput screens or automatic expansion of pathway diagrams; not curated as such by hand
Identifier: Q8BHJ9
Protein name: Pre-mRNA-splicing factor SLU7

Text-mined or predicted regulation:
Transcription factors without a cited paper, each regulates transcription of Slu7: Cebpa, E2f4, Ets1 [PAZAR, DoRothEA confidence D]